A KEGG organism pathway
Organism: Anoxybacter fermentans (Prokaryotes > Bacteria > Clostridia > Anoxybacter)
Projected from a reference pathway through KEGG orthologs, so not all of it need apply to this organism.
Only part of this genome's gene assignments is listed here.

[Reaction sequence 1]
1. Starch => D-Glucose 1-phosphate. Starch + Orthophosphate <=> Amylose + D-Glucose 1-phosphate (R02111, EC 2.4.1.1). Catalysed by glycogen phosphorylase: BBF96_08490; pullulanase: BBF96_09750.
2. D-Glucose 1-phosphate <=> D-Glucose 6-phosphate (R08639, EC 5.4.2.2). Catalysed by phosphoglucomutase: BBF96_11235.

[Further reactions]
- D-Glucose 1-phosphate => UDP-glucose. UTP + D-Glucose 1-phosphate <=> Diphosphate + UDP-glucose (R00289, EC 2.7.7.9). Catalysed by UTP--glucose-1-phosphate uridylyltransferase: BBF96_11405.
- D-Glucose => D-Glucose 6-phosphate. ATP + D-Glucose <=> ADP + D-Glucose 6-phosphate (R00299, EC 2.7.1.2). Catalysed by glucokinase: BBF96_01805.
- alpha,alpha-Trehalose => D-Glucose + beta-D-Glucose 1-phosphate. alpha,alpha-Trehalose + Orthophosphate <=> D-Glucose + beta-D-Glucose 1-phosphate (R02727, EC 2.4.1.64). Catalysed by alpha,alpha-trehalose phosphorylase: BBF96_05235.
- D-Glucose 6-phosphate <=> D-Fructose 6-phosphate (R00771, EC 5.3.1.9). Catalysed by glucose-6-phosphate isomerase: BBF96_11265.
- Cellobiose => D-Glucose. Cellobiose + H2O <=> 2 D-Glucose (R00306, EC 3.2.1.21). Catalysed by beta-glucosidase: BBF96_10445.
- Cellulose => Cellodextrin. Cellulose + H2O <=> Cellulose + Cellodextrin (R11307, EC 3.2.1.4). Catalysed by endoglucanase: BBF96_08710.
- Cellodextrin => Cellobiose + D-Glucose. Cellodextrin + (n-2) H2O <=> (n-2) D-Glucose + Cellobiose (R02887, EC 3.2.1.21). Catalysed by beta-glucosidase: BBF96_10445.
- Cellodextrin <=> Cellobiose (R11308, EC 3.2.1.4). Catalysed by endoglucanase: BBF96_08710.
- Starch <=> Dextrin + Maltose (R02112, EC 3.2.1.133). Catalysed by cyclomaltodextrinase / maltogenic alpha-amylase / neopullulanase: BBF96_12520.
- Maltose => D-Glucose. Maltose + H2O <=> 2 D-Glucose (R00028, EC 3.2.1.20). Catalysed by alpha-glucosidase: BBF96_13950.
- Starch <=> Cyclomaltodextrin (R11260, EC 2.4.1.19). Catalysed by cyclomaltodextrin glucanotransferase: BBF96_14115.
- Cyclomaltodextrin => Maltodextrin. Cyclomaltodextrin + H2O <=> Maltodextrin (R03122, EC 3.2.1.54). Catalysed by cyclomaltodextrinase / maltogenic alpha-amylase / neopullulanase: BBF96_12520.
- Maltodextrin => Maltose. Maltodextrin + H2O <=> Maltose (R11262, EC 3.2.1.133). Catalysed by cyclomaltodextrinase / maltogenic alpha-amylase / neopullulanase: BBF96_12520.
- Sucrose => D-Glucose + D-Fructose. Sucrose + H2O <=> D-Fructose + D-Glucose (R00801, EC 3.2.1.20). Catalysed by alpha-glucosidase: BBF96_13950.
- D-Fructose => D-Fructose 6-phosphate. ATP + D-Fructose <=> ADP + D-Fructose 6-phosphate (R00760, EC 2.7.1.4). Catalysed by fructokinase: BBF96_05270.
- beta-D-Glucoside => D-Glucose. beta-D-Glucoside + H2O <=> D-Glucose + ROH (R03527, EC 3.2.1.21). Catalysed by beta-glucosidase: BBF96_10445.

This pathway is Starch and sucrose metabolism - Anoxybacter fermentans.
KEGG pathway aft00500
Class: Metabolism > Carbohydrate metabolism
